Xylan Metabolism in Actinomadura rifamycini DSM 43936
Subsystem of EMBL GEMs Actinomadura rifamycini DSM 43936, a genome-scale metabolic model of Actinomadura rifamycini DSM 43936. It holds 4 reactions and 2 genes.
The model file names no subsystems; reactions are grouped by the subsystem or pathway that their identifiers have in BiGG, VMH, KEGG or MetaCyc, so a group may be only a fragment of its pathway.

1. Alpha-glucuronidase, de-branching xylan (GLCURS1)
   H2O + Xylan (4 backbone units, 1 glcur side chain) ⇌ D-Glucuronate + Xylotetraose  (cytosol)

2. Exo-xylosidase (XYLOS1)
   3 H2O + Xylotetraose ⇌ 4 D-Xylose  (cytosol)
   Genes: WP_026402383.1 or WP_051301213.1

3. Exo-xylosidase (XYLOS2)
   2 H2O + Xylotriose ⇌ 3 D-Xylose  (cytosol)
   Genes: WP_026402383.1 or WP_051301213.1

4. Exo-xylosidase (XYLOS3)
   H2O + Xylobiose ⇌ 2 D-Xylose  (cytosol)
   Genes: WP_026402383.1 or WP_051301213.1